# Predicted complex GPN1-POLR3B
Organism: Homo sapiens
Complex Portal accession: CPX-10724

Components:
GPN1 (GPN-loop GTPase 1, UniProt Q9HCN4)
POLR3B (DNA-directed RNA polymerase III subunit RPC2, UniProt Q9NW08)

hu.MAP: huMAP3_03997.1
Evidence: machine learning method evidence used in automatic assertion (ECO:0008004)